RNA biosynthesis > DNA-dependent RNA polymerase (Pol) complexes > Pol II catalytic subunits
Ostreococcus lucimarinus, MapMan bin assignment (Mercator4 X4, Ensembl Plants 39)

Identifier: 15.1.2
Parent bin: RNA biosynthesis > DNA-dependent RNA polymerase (Pol) complexes
Child terms with annotated genes: RNA biosynthesis > DNA-dependent RNA polymerase (Pol) complexes > Pol II catalytic subunits > subunit 1 (1); RNA biosynthesis > DNA-dependent RNA polymerase (Pol) complexes > Pol II catalytic subunits > subunit 2 (1)

RNA biosynthesis > DNA-dependent RNA polymerase (Pol) complexes > Pol II catalytic subunits > subunit 1 (1):
- OSTLU_26100 (predicted protein)

RNA biosynthesis > DNA-dependent RNA polymerase (Pol) complexes > Pol II catalytic subunits > subunit 2 (1):
OSTLU_13673
